Tricarboxylic acid cycle in Trinickia soli

Class: Carbohydrate metabolism. Proteins placed by automatic annotation (unreviewed entries).

Sub-pathway: isocitrate from oxaloacetate
Step 1 of 2: citrate synthase (unknown stereospecificity) (EC 2.3.3.16); citrate (Si)-synthase (EC 2.3.3.1). Genes: gltA (C0Z19_25960, A0A2N7VH18)
  oxaloacetate + acetyl-CoA + H2O = citrate + CoA + H(+) [RHEA:16845]
Step 1 of 2: citrate synthase (unknown stereospecificity) (EC 2.3.3.16); citrate (Si)-synthase (EC 2.3.3.1); 2-methylcitrate synthase (EC 2.3.3.5). Genes: C0Z19_00535 (A0A2N7WFV5)
  oxaloacetate + acetyl-CoA + H2O = citrate + CoA + H(+) [RHEA:16845]
  propanoyl-CoA + oxaloacetate + H2O = (2S,3S)-2-methylcitrate + CoA + H(+) [RHEA:23780]
Step 2 of 2: aconitate hydratase (EC 4.2.1.3); 2-methylisocitrate dehydratase (EC 4.2.1.99). Genes: acnB (C0Z19_21175, A0A2N7VQV2), acnA (C0Z19_07350, A0A2N7W9H9)
  citrate = D-threo-isocitrate [RHEA:10336]
  (2S,3R)-3-hydroxybutane-1,2,3-tricarboxylate = 2-methyl-cis-aconitate + H2O [RHEA:17941]

Sub-pathway: succinate from succinyl-CoA (ligase route)
Step 1 of 1: succinate--CoA ligase (ADP-forming) (EC 6.2.1.5); succinate--CoA ligase (GDP-forming) (EC 6.2.1.4). Genes: sucD (C0Z19_06435, A0A2N7WAZ9), sucC (C0Z19_06440, A0A2N7WB39)
  succinate + ATP + CoA = succinyl-CoA + ADP + phosphate [RHEA:17661]
  GTP + succinate + CoA = succinyl-CoA + GDP + phosphate [RHEA:22120]

Sub-pathway: fumarate from succinate (eukaryal route)
Step 1 of 1: succinate dehydrogenase (EC 1.3.5.1). Genes: C0Z19_27590 (A0A2N7VDL4)
  a quinone + succinate = fumarate + a quinol [RHEA:40523]

Sub-pathway: (S)-malate from fumarate
Step 1 of 1: fumarate hydratase (EC 4.2.1.2). Genes: fumC (C0Z19_13140, A0A2N7W5S4)
  (S)-malate = fumarate + H2O [RHEA:12460]

Not placed at a step:
Other members. Genes: sdhD (C0Z19_27585, A0A2N7VDM0), C0Z19_05865 (A0A2N7WAR1)
